L-arginine biosynthesis II (acetyl cycle)

Organism: Citrus sinensis
Source: SweetorangeCyc enzyme list, placed on PMN pathways by enzyme name (computationally predicted pathway/genome database)

Identifier: ARGSYNBSUB-PWY
Pathway class: L-arginine Biosynthesis
Linked pathways: L-glutamate -> L-glutamate Biosynthesis
Evidence in the reference record: computational

Summary (from the reference record of this pathway):
In bacteria, fungi and plants, arginine is synthesized from ornithine. Ornithine can be formed either from the liner pathway (arginine biosynthesis I (via L-ornithine)), or from the cyclic pathway (depicted here). In the linear pathway, acetylornithine deacetylase (NAOD) is required for releasing ornithine from acetylornithine. NAOD activity has not been reported in plants. In the cyclic pathway, acetylornithine:N-acetylglutamate actyltransferase is required for releasing ornithine from acetylornithine. Arabidopsis homologs have been identified for catalyzing each of the steps in arginine biosynthesis. Yet, none has been demonstrated with enzyme activity experimentally.

Reaction steps:
1. acetyl-CoA + L-glutamate => N-acetyl-L-glutamate + coenzyme A + H+ (EC 2.3.1.1; N-ACETYLTRANSFER-RXN)
   enzyme: N-acetylglutamate synthase, encoded by ORANGE1.1G044311M.G, ORANGE1.1G006709M.G, ORANGE1.1G043366M.G, ORANGE1.1G012099M.G
2. N-acetyl-L-glutamate + ATP => N-acetylglutamyl-phosphate + ADP (EC 2.7.2.8; ACETYLGLUTKIN-RXN)
   enzyme: acetylglutamate kinase, encoded by ORANGE1.1G018330M.G
   follows step 5
3. H+ + N-acetylglutamyl-phosphate + NADPH => N-acetyl-L-glutamate 5-semialdehyde + NADP+ + phosphate (EC 1.2.1.38; N-ACETYLGLUTPREDUCT-RXN)
   enzyme: N-acetylglutamylphosphate reductase, encoded by ORANGE1.1G015441M.G
4. L-glutamate + N-acetyl-L-glutamate 5-semialdehyde <=> N-acetyl-L-ornithine + 2-oxoglutarate (EC 2.6.1.11; ACETYLORNTRANSAM-RXN)
   enzyme: N-acetylornithine aminotransferase, encoded by ORANGE1.1G012363M.G
5. L-glutamate + N-acetyl-L-ornithine => N-acetyl-L-glutamate + L-ornithine (EC 2.3.1.35; GLUTAMATE-N-ACETYLTRANSFERASE-RXN)
   enzyme: acetylornithine acetyltransferase, encoded by ORANGE1.1G012099M.G
6. 2 ATP + L-glutamine + hydrogen carbonate + H2O => L-glutamate + carbamoyl phosphate + 2 ADP + phosphate + 2 H+ (EC 6.3.5.5; CARBPSYN-RXN)
   enzyme: carbamoyl phosphate synthetase, encoded by ORANGE1.1G039151M.G, ORANGE1.1G047544M.G, ORANGE1.1G001014M.G
7. L-ornithine + carbamoyl phosphate <=> H+ + L-citrulline + phosphate (EC 2.1.3.3; ORNCARBAMTRANSFER-RXN)
   enzyme: ornithine carbamoyltransferase, encoded by ORANGE1.1G024871M.G
   follows step 5
8. L-aspartate + L-citrulline + ATP => H+ + L-arginino-succinate + diphosphate + AMP (EC 6.3.4.5; ARGSUCCINSYN-RXN)
   enzyme: argininosuccinate synthase, encoded by ORANGE1.1G011097M.G
9. L-arginino-succinate => L-arginine + fumarate (EC 4.3.2.1; ARGSUCCINLYA-RXN)
   enzyme: argininosuccinate lyase, encoded by ORANGE1.1G010020M.G

Genes (13): ORANGE1.1G044311M.G, ORANGE1.1G006709M.G, ORANGE1.1G043366M.G, ORANGE1.1G012099M.G, ORANGE1.1G018330M.G, ORANGE1.1G015441M.G, ORANGE1.1G012363M.G, ORANGE1.1G039151M.G, ORANGE1.1G047544M.G, ORANGE1.1G001014M.G, ORANGE1.1G024871M.G, ORANGE1.1G011097M.G, ORANGE1.1G010020M.G
